Organism: Micrococcus terreus. Proteins placed by automatic annotation (unreviewed entries).

Sub-pathway: UDP-alpha-D-glucuronate from UDP-alpha-D-glucose
Step 1 of 1: UDP-glucose 6-dehydrogenase (EC 1.1.1.22). Genes: SAMN04487966_101206 (A0A1I7ME51), SAMN04487966_102185 (A0A1I7MGW0)
  UDP-alpha-D-glucose + 2 NAD(+) + H2O = UDP-alpha-D-glucuronate + 2 NADH + 3 H(+) [RHEA:23596]

Pathway: UDP-alpha-D-glucuronate biosynthesis (nucleotide-sugar biosynthesis) in Micrococcus terreus.
